Organism: Candidatus Erwinia dacicola. Proteins placed by automatic annotation (unreviewed entries).

Sub-pathway: iminoaspartate from L-aspartate (oxidase route)
Step 1 of 1: L-aspartate oxidase (EC 1.4.3.16). Genes: nadB (ACZ87_02599, A0A1E7Z5D1)
  L-aspartate + O2 = iminosuccinate + H2O2 [RHEA:25876]

Sub-pathway: nicotinate D-ribonucleotide from nicotinate
Step 1 of 1: nicotinate phosphoribosyltransferase (EC 6.3.4.21). Genes: pncB (ACZ87_03145, A0A1E7YWZ5)
  5-phospho-alpha-D-ribose 1-diphosphate + nicotinate + ATP + H2O = nicotinate beta-D-ribonucleotide + ADP + phosphate + diphosphate [RHEA:36163]

Sub-pathway: deamido-NAD(+) from nicotinate D-ribonucleotide
Step 1 of 1: nicotinate-nucleotide adenylyltransferase (EC 2.7.7.18). Genes: nadD (ACZ87_01531, A0A1E7Z458)
  nicotinate beta-D-ribonucleotide + ATP + H(+) = deamido-NAD(+) + diphosphate [RHEA:22860]

Sub-pathway: NAD(+) from deamido-NAD(+) (ammonia route)
Step 1 of 1: NAD(+) synthase (EC 6.3.1.5). Genes: nadE (ACZ87_03308, A0A1E7Z261)
  deamido-NAD(+) + NH4(+) + ATP = AMP + diphosphate + NAD(+) + H(+) [RHEA:21188]

Sub-pathway: quinolinate from iminoaspartate
Step 1 of 1: quinolinate synthase (EC 2.5.1.72). Genes: nadA (ACZ87_02408, A0A1E7Z4Q6)
  iminosuccinate + dihydroxyacetone phosphate = quinolinate + phosphate + 2 H2O + H(+) [RHEA:25888]

Not placed at a step:
Other members. Genes: nadC (ACZ87_01342, A0A328TMP2)

Pathway: NAD(+) biosynthesis (cofactor biosynthesis) in Candidatus Erwinia dacicola.
